Organism: Vanilla planifolia
Source: MapMan bin assignment (PLAZA 5.0)

Genes assigned to this bin (2):
- HPP92_000386
- HPP92_012665

MapMan bin: Protein homeostasis > ubiquitin-proteasome system > ubiquitin-fold protein conjugation > ubiquitin conjugation (ubiquitylation) > ubiquitin-ligase E3 activities > RING-domain E3 ligase activities > E3 ubiquitin ligase (LOG2/LUL)
Identifier: 19.2.2.1.4.3.10
Parent bin: Protein homeostasis > ubiquitin-proteasome system > ubiquitin-fold protein conjugation > ubiquitin conjugation (ubiquitylation) > ubiquitin-ligase E3 activities > RING-domain E3 ligase activities
